Beta-alanine biosynthesis in Auxenochlorella protothecoides

Class: Amino-acid biosynthesis. Proteins placed by automatic annotation (unreviewed entries).

Other members. Genes: F751_5402 (A0A087SQ33)
